Pathway: Nicotinate and nicotinamide metabolism - Aerosticca soli
KEGG pathway rbd00760
Organism: Aerosticca soli (Prokaryotes > Bacteria > other Gammaproteobacteria > Aerosticca)
Projected from a reference pathway through KEGG orthologs, so not all of it need apply to this organism.
Only part of this genome's gene assignments is listed here.
Class: Metabolism > Metabolism of cofactors and vitamins

[NAD biosynthesis, aspartate => quinolinate => NAD (module M00115, partly present)]
1) L-Aspartate => Iminoaspartate. Reaction R00481 or R07410 or R07407.
2) Iminoaspartate => Quinolinate. Reaction R04292.
3) Quinolinate => Nicotinate D-ribonucleotide. Nicotinate D-ribonucleotide + Diphosphate + CO2 <=> Quinolinate + 5-Phospho-alpha-D-ribose 1-diphosphate (R03348, EC 2.4.2.19). Catalysed by nicotinate-nucleotide pyrophosphorylase (carboxylating): ALSL_1421.
4) Nicotinate D-ribonucleotide <=> Deamino-NAD+. ATP + Nicotinate D-ribonucleotide <=> Diphosphate + Deamino-NAD+ (R03005, EC 2.7.7.18). Catalysed by nicotinate-nucleotide adenylyltransferase: ALSL_2187.
5) Deamino-NAD+ => NAD+. ATP + Deamino-NAD+ + L-Glutamine + H2O <=> AMP + Diphosphate + NAD+ + L-Glutamate (R00257, EC 6.3.5.1). Catalysed by NAD+ synthase (glutamine-hydrolysing): ALSL_2302.

[Further reactions]
  Nicotinate D-ribonucleotide <=> Nicotinate. Nicotinate D-ribonucleotide + Diphosphate + ADP + Orthophosphate <=> Nicotinate + 5-Phospho-alpha-D-ribose 1-diphosphate + ATP + H2O + H+ (R01724, EC 6.3.4.21). Catalysed by nicotinate phosphoribosyltransferase: ALSL_0949.
  Nicotinate D-ribonucleotide => Nicotinate D-ribonucleoside. Nicotinate D-ribonucleotide + H2O <=> Nicotinate D-ribonucleoside + Orthophosphate (R03346, EC 3.1.3.5). Catalysed by 5'-nucleotidase: ALSL_1592; 5'/3'-nucleotidase: ALSL_1986.
  Deamino-NAD+ => Nicotinate D-ribonucleotide. Deamino-NAD+ + H2O <=> AMP + Nicotinate D-ribonucleotide (R03004, EC 3.6.1.22, 3.6.1.9). Catalysed by NAD+ diphosphatase: ALSL_0182; nucleoside triphosphate diphosphatase: ALSL_1721.
  Nicotinamide => Nicotinate. Nicotinamide + H2O <=> Nicotinate + Ammonia (R01268, EC 3.5.1.19). Catalysed by nicotinamidase/pyrazinamidase: ALSL_1496.
  NAD+ => Nicotinamide D-ribonucleotide. NAD+ + H2O <=> AMP + Nicotinamide D-ribonucleotide (R00103, EC 3.6.1.22, 3.6.1.9). Catalysed by NAD+ diphosphatase: ALSL_0182; nucleoside triphosphate diphosphatase: ALSL_1721.
  Nicotinamide D-ribonucleotide <=> NAD+. ATP + Nicotinamide D-ribonucleotide <=> Diphosphate + NAD+ (R00137, EC 2.7.7.18). Catalysed by nicotinate-nucleotide adenylyltransferase: ALSL_2187.
  NAD+ => NADP+. ATP + NAD+ <=> ADP + NADP+ (R00104, EC 2.7.1.23). Catalysed by NAD+ kinase: ALSL_1593.
  NAD+ <=> NADP+. NADPH + NAD+ + H+ <=> NADP+ + NADH + H+ (R13176, EC 7.1.1.1). Catalysed by proton-translocating NAD(P)+ transhydrogenase subunit alpha: ALSL_0913, ALSL_0917; proton-translocating NAD(P)+ transhydrogenase subunit beta: ALSL_0918.
  Nicotinamide D-ribonucleotide => Nicotinate D-ribonucleotide. Nicotinamide D-ribonucleotide + H2O <=> Nicotinate D-ribonucleotide + Ammonia (R02322, EC 3.5.1.42). Catalysed by nicotinamide-nucleotide amidase: ALSL_1650.
  Nicotinamide D-ribonucleotide => Nicotinamide-beta-riboside. Nicotinamide D-ribonucleotide + H2O <=> Nicotinamide-beta-riboside + Orthophosphate (R02323, EC 3.1.3.5). Catalysed by 5'-nucleotidase: ALSL_1592; 5'/3'-nucleotidase: ALSL_1986.
